Transport, Outer Membrane Porin in Sulfuricurvum kujiense DSM 16994
Subsystem of EMBL GEMs Sulfuricurvum kujiense DSM 16994, a genome-scale metabolic model of Sulfuricurvum kujiense DSM 16994. It holds 54 reactions and 6 genes.
The model file names no subsystems; reactions are grouped by the subsystem or pathway that their identifiers have in BiGG, VMH, KEGG or MetaCyc, so a group may be only a fragment of its pathway.

reaction | equation | compartment | EC | gene rule | PMID
Acetate transport via diffusion (extracellular to periplasm) | Acetate [extracellular space] ⇌ Acetate [periplasm] | several | - | WP_041666908.1 or WP_083801873.1 | -
D-alanyl-D-alanine (DalaDala) transport via diffusion (extracellular to periplasm) | D-Alanyl-D-alanine [extracellular space] ⇌ D-Alanyl-D-alanine [periplasm] | several | - | - | -
L-arginine transport via diffusion (extracellular to periplasm) | L-Arginine [extracellular space] ⇌ L-Arginine [periplasm] | several | - | WP_013459414.1 | -
Arsenite transport via diffusion (extracellular to periplasm) | Arsenite [extracellular space] ⇌ Arsenite [periplasm] | several | - | - | -
Butyrate transport via diffusion (extracellular to periplasm) | Butyrate (n-C4:0) [extracellular space] ⇌ Butyrate (n-C4:0) [periplasm] | several | - | WP_041666908.1 or WP_083801873.1 | -
Calcium (Ca+2) transport via diffusion (extracellular to periplasm) | Calcium [extracellular space] ⇌ Calcium [periplasm] | several | 3.6.3.8 | WP_041666908.1 or WP_083801873.1 | -
Cadmium (Cd+2) transport via diffusion (extracellular to periplasm) | Cadmium [extracellular space] ⇌ Cadmium [periplasm] | several | - | WP_041666908.1 or WP_083801873.1 | -
Chloride (Cl-1) transport via diffusion (extracellular to periplasm) | Chloride [extracellular space] ⇌ Chloride [periplasm] | several | - | WP_041666908.1 or WP_083801873.1 | -
CO2 transport via diffusion (extracellular to periplasm) | CO2 [extracellular space] ⇌ CO2 [periplasm] | several | - | WP_041666908.1 or WP_083801873.1 | -
Cobalt (Co+2) transport via diffusion (extracellular to periplasm) | Co2+ [extracellular space] ⇌ Co2+ [periplasm] | several | - | WP_041666908.1 or WP_083801873.1 | -
Copper (Cu+2) transport via diffusion (extracellular to periplasm) | Cu2+ [extracellular space] ⇌ Cu2+ [periplasm] | several | - | WP_041666908.1 or WP_083801873.1 | -
Copper (Cu+1) transport via diffusion (extracellular to periplasm) | Cu+ [extracellular space] ⇌ Cu+ [periplasm] | several | - | WP_041666908.1 or WP_083801873.1 | -
D-Alanine transport via diffusion (extracellular to periplasm) | D-Alanine [extracellular space] ⇌ D-Alanine [periplasm] | several | - | - | -
Decanoate transport via diffusion (extracellular to periplasm) | Decanoate (n-C10:0) [extracellular space] ⇌ Decanoate (n-C10:0) [periplasm] | several | - | - | -
Ethanol transport via diffusion (extracellular to periplasm) | Ethanol [extracellular space] ⇌ Ethanol [periplasm] | several | - | WP_041666908.1 or WP_083801873.1 | -
Iron (II) transport via diffusion (extracellular to periplasm) | Fe2+ [extracellular space] ⇌ Fe2+ [periplasm] | several | - | WP_041666908.1 or WP_083801873.1 | -
Iron (III) transport via diffusion (extracellular to periplasm) | Fe3+ [extracellular space] ⇌ Fe3+ [periplasm] | several | - | WP_041666908.1 or WP_083801873.1 | -
Ferrioxamine E transport via diffusion extracellular to periplasm | Ferrioxamine-E [extracellular space] ⇌ Ferrioxamine-E [periplasm] | several | - | - | -
Formamide transport via diffusion extracellular to periplasm | Formamide [extracellular space] ⇌ Formamide [periplasm] | several | - | - | -
Formate transport via diffusion (extracellular to periplasm) | Formate [extracellular space] ⇌ Formate [periplasm] | several | - | WP_041666908.1 or WP_083801873.1 | -
Glycero-3-phosphoethanolamine transport via diffusion (extracellular to periplasm) | Sn-Glycero-3-phosphoethanolamine [extracellular space] ⇌ Sn-Glycero-3-phosphoethanolamine [periplasm] | several | - | - | -
Glucose transport via diffusion (extracellular to periplasm) | D-Glucose [extracellular space] ⇌ D-Glucose [periplasm] | several | - | WP_013460152.1 | -
D-glucuronat transport via diffusion (extracellular to periplasm) | D-Glucuronate [extracellular space] ⇌ D-Glucuronate [periplasm] | several | - | WP_041666908.1 or WP_083801873.1 | -
Glycine betaine transport via diffusion (extracellular to periplasm) | Glycine betaine [extracellular space] ⇌ Glycine betaine [periplasm] | several | - | - | -
Glycerol transport via diffusion (extracellular to periplasm) | Glycerol [extracellular space] ⇌ Glycerol [periplasm] | several | - | WP_041666908.1 or WP_083801873.1 | -
H2O transport via diffusion (extracellular to periplasm) | H2O [extracellular space] ⇌ H2O [periplasm] | several | - | WP_013459048.1 or WP_041666908.1 or WP_083801873.1 (can also be spontaneous) | -
H2s transport via diffusion (extracellular to periplasm) | Hydrogen sulfide [extracellular space] ⇌ Hydrogen sulfide [periplasm] | several | - | - | -
Hydrogen transport via diffusion (extracellular to periplasm) | H2 [extracellular space] ⇌ H2 [periplasm] | several | - | WP_041666908.1 or WP_083801873.1 | -
L-histidine transport via diffusion (extracellular to periplasm) | L-Histidine [extracellular space] ⇌ L-Histidine [periplasm] | several | - | WP_013460691.1 | -
Proton transport via diffusion (extracellular to periplasm) | H+ [extracellular space] ⇌ H+ [periplasm] | several | - | WP_041666908.1 or WP_083801873.1 | -
Hypoxanthine transport via diffusion (extracellular to periplasm) | Hypoxanthine [extracellular space] ⇌ Hypoxanthine [periplasm] | several | - | WP_041666908.1 or WP_083801873.1 | -
L-isoleucine transport via diffusion (extracellular to periplasm) | L-Isoleucine [extracellular space] ⇌ L-Isoleucine [periplasm] | several | - | WP_041666908.1 or WP_083801873.1 | -
Potassium transport via diffusion (extracellular to periplasm) | Potassium [extracellular space] ⇌ Potassium [periplasm] | several | - | WP_041666908.1 or WP_083801873.1 | -
L-leucine transport via diffusion (extracellular to periplasm) | L-Leucine [extracellular space] ⇌ L-Leucine [periplasm] | several | - | WP_041666908.1 or WP_083801873.1 | -
Methanol transport via diffusion (extracellular to periplasm) | Methanol [extracellular space] ⇌ Methanol [periplasm] | several | - | WP_041666908.1 or WP_083801873.1 | -
Magnesium (Mg+2) transport via diffusion (extracellular to periplasm) | Magnesium [extracellular space] ⇌ Magnesium [periplasm] | several | - | WP_041666908.1 or WP_083801873.1 | -
Manganese (Mn+2) transport via diffusion (extracellular to periplasm) | Mn2+ [extracellular space] ⇌ Mn2+ [periplasm] | several | - | WP_041666908.1 or WP_083801873.1 | -
Sodium transport via diffusion (extracellular to periplasm) | Sodium [extracellular space] ⇌ Sodium [periplasm] | several | - | WP_041666908.1 or WP_083801873.1 | -
Ammonia transport via diffusion (extracellular to periplasm) | Ammonium [extracellular space] ⇌ Ammonium [periplasm] | several | - | WP_041666908.1 or WP_083801873.1 (can also be spontaneous) | -
Nickel transport via diffusion (extracellular to periplasm) | Nickel [extracellular space] ⇌ Nickel [periplasm] | several | - | WP_041666908.1 or WP_083801873.1 | -
Nitrite transport via diffusion (extracellular to periplasm) | Nitrite [extracellular space] ⇌ Nitrite [periplasm] | several | - | WP_041666908.1 or WP_083801873.1 | -
Nitrate transport via diffusion (extracellular to periplasm) | Nitrate [extracellular space] ⇌ Nitrate [periplasm] | several | - | WP_041666908.1 or WP_083801873.1 | -
Octanoate transport via diffusion (extracellular to periplasm) | Octanoate (n-C8:0) [extracellular space] ⇌ Octanoate (n-C8:0) [periplasm] | several | - | - | -
Phosphate transport via diffusion (extracellular to periplasm) | Phosphate [extracellular space] ⇌ Phosphate [periplasm] | several | - | WP_041666908.1 or WP_083801873.1 | -
Propionate transport via diffusion | Propionate (n-C3:0) [extracellular space] ⇌ Propionate (n-C3:0) [periplasm] | several | - | WP_041666908.1 or WP_083801873.1 | -
3-phenylpropionate transport via diffusion (extracellular to periplasm) | Phenylpropanoate [extracellular space] ⇌ Phenylpropanoate [periplasm] | several | - | - | -
L-Prolinylglycine transport via diffusion (extracellular to periplasm) | L-Prolinylglycine [extracellular space] ⇌ L-Prolinylglycine [periplasm] | several | - | - | -
Putrescine transport via diffusion (extracellular to periplasm) | Putrescine [extracellular space] ⇌ Putrescine [periplasm] | several | - | - | -
Pyruvate transport via diffusion (extracellular to periplasm) | Pyruvate [extracellular space] ⇌ Pyruvate [periplasm] | several | - | WP_041666908.1 or WP_083801873.1 | -
Sulfite transport via diffusion (extracellular to periplasm) | Sulfite [extracellular space] ⇌ Sulfite [periplasm] | several | - | WP_041666908.1 or WP_083801873.1 | -
Sulfate transport via diffusion (extracellular to periplasm) | Sulfate [extracellular space] ⇌ Sulfate [periplasm] | several | - | WP_041666908.1 or WP_083801873.1 | -
Thiosulfate transport via diffusion (extracellular to periplasm) | Thiosulfate [extracellular space] ⇌ Thiosulfate [periplasm] | several | - | WP_041666908.1 or WP_083801873.1 | -
L-valine transport via diffusion (extracellular to periplasm) | L-Valine [extracellular space] ⇌ L-Valine [periplasm] | several | - | WP_041666908.1 or WP_083801873.1 | -
Zinc (Zn+2) transport via diffusion (extracellular to periplasm) | Zinc [extracellular space] ⇌ Zinc [periplasm] | several | - | WP_041666908.1 or WP_083801873.1 | -